# GYG1
Organism: Homo sapiens

Predicted complexes listed under this subunit:
- GYS1, GYG1, GBE1 [hu.MAP3]
- AMY2A, GYS1, GYG1, GBE1 [hu.MAP3]
- PPP1R3D, GYS1, GYG1, GYS2 [hu.MAP]
- AMY2A, GYS1, GYG1, GBE1, PPP1R3B [hu.MAP3]
- PPP1R3D, AMY2A, GYS1, GYG1, GBE1, PPP1R3B [hu.MAP3]